One subsystem of AGORA2 Bacillus cereus subsp cytotoxis NVH 391 98, a genome-scale metabolic model of Bacillus cereus subsp cytotoxis NVH 391 98, version 2.01: 7 reactions and 7 genes.

1. 4-oxalocrotonate tautomerase, EC 5.3.2.6
   2-Hydroxymuconate <-> 4-Oxalocrotonate  (cytosol)
   Genes: BCER98_RS19630 or BCER98_RS09065 [WP_012094240.1]
   MetaNetX MNXR59574

2. 1,2-dihydrodihydroxybenzoate dehydrogenase, EC 1.3.1.25
   cis-1,2-dihydroxycyclohexa-3,5-diene-1-carboxylate + NAD+ -> Catechol + CO2 + H+ + NADH  (cytosol)
   Genes: BCER98_RS09080 [WP_012094243.1]
   MetaNetX MNXR989

3. benzoate 1,2-dioxygenase
   H+ + NADH + O2 + Toluate -> cis-1,2-Dihydroxy-4-methylcyclohexa-3,5-diene-1-carboxylate + NAD+  (cytosol)
   Genes: BCER98_RS04290

4. benzoylformate carboxy-lyase
   Benzoylformate + H+ <-> Benzaldehyde + CO2  (cytosol)
   Genes: BCER98_RS04300

5. benzoate 1,2-dioxygenase
   H+ + m-toluate + NADH + O2 -> 1,6-Dihydroxy-5-methylcyclohexa-2,4-dienecarboxylate + NAD+  (cytosol)
   Genes: BCER98_RS04290

6. 4-carboxymuconolactone decarboxylase, EC 4.1.1.44
   2-Carboxy-2,5-dihydro-5-oxofuran-2-acetate + H+ -> 5-Oxo-4,5-dihydrofuran-2-acetate + CO2  (cytosol)
   Genes: BCER98_RS09070
   MetaNetX MNXR228

7. 3-oxoadipate enol-lactone hydrolase, EC 3.1.1.24
   5-Oxo-4,5-dihydrofuran-2-acetate + H2O -> 3-Oxoadipate + H+  (cytosol)
   Genes: BCER98_RS09445
   MetaNetX MNXR4008

Subsystem: Benzoate degradation